A KEGG organism pathway
Organism: Methyloligella sp. GL2 (Prokaryotes > Bacteria > Alphaproteobacteria > Methyloligella)
Derived from the reference map by orthology, which does not show that the pathway is active here.

Reaction sequence 1
1. Propanoyl-CoA => (S)-Methylmalonyl-CoA. ATP + Propanoyl-CoA + HCO3- <=> ADP + Orthophosphate + (S)-Methylmalonyl-CoA (R01859, EC 6.4.1.3). Catalysed by propionyl-CoA carboxylase alpha subunit: HT051_08010; propionyl-CoA carboxylase beta subunit: HT051_07975.
2. (S)-Methylmalonyl-CoA <=> (R)-Methylmalonyl-CoA. (R)-Methylmalonyl-CoA <=> (S)-Methylmalonyl-CoA (R02765, EC 5.1.99.1). Catalysed by methylmalonyl-CoA/ethylmalonyl-CoA epimerase: mce (HT051_08775).
3. (R)-Methylmalonyl-CoA <=> Succinyl-CoA (R00833, EC 5.4.99.2). Catalysed by methylmalonyl-CoA mutase: scpA (HT051_06215), HT051_06220.

Further reactions
L-Leucine <=> 4-Methyl-2-oxopentanoate. L-Leucine + 2-Oxoglutarate <=> 4-Methyl-2-oxopentanoate + L-Glutamate (R01090, EC 2.6.1.42). Catalysed by branched-chain amino acid aminotransferase: HT051_06010.
Enzyme N6-(dihydrolipoyl)lysine => Enzyme N6-(lipoyl)lysine. Enzyme N6-(dihydrolipoyl)lysine + NAD+ <=> Enzyme N6-(lipoyl)lysine + NADH + H+ (R07618, EC 1.8.1.4). Catalysed by dihydrolipoyl dehydrogenase: HT051_02240, lpdA (HT051_05155).
2-Methylbut-2-enoyl-CoA => (2S,3S)-3-Hydroxy-2-methylbutanoyl-CoA. (2S,3S)-3-Hydroxy-2-methylbutanoyl-CoA <=> 2-Methylbut-2-enoyl-CoA + H2O (R04204, EC 4.2.1.17). Catalysed by 3-hydroxyacyl-CoA dehydrogenase / enoyl-CoA hydratase / 3-hydroxybutyryl-CoA epimerase: HT051_10490.
(2S,3S)-3-Hydroxy-2-methylbutanoyl-CoA <=> 2-Methylacetoacetyl-CoA. (2S,3S)-3-Hydroxy-2-methylbutanoyl-CoA + NAD+ <=> 2-Methylacetoacetyl-CoA + NADH + H+ (R04203, EC 1.1.1.35). Catalysed by 3-hydroxyacyl-CoA dehydrogenase / enoyl-CoA hydratase / 3-hydroxybutyryl-CoA epimerase: HT051_10490.
Acetyl-CoA <=> Acetoacetyl-CoA. 2 Acetyl-CoA <=> CoA + Acetoacetyl-CoA (R00238, EC 2.3.1.9). Catalysed by acetyl-CoA C-acetyltransferase: HT051_02680, HT051_10485.
2-Methylprop-2-enoyl-CoA => (S)-3-Hydroxyisobutyryl-CoA. 2-Methylprop-2-enoyl-CoA + H2O <=> (S)-3-Hydroxyisobutyryl-CoA (R04224, EC 4.2.1.17). Catalysed by 3-hydroxyacyl-CoA dehydrogenase / enoyl-CoA hydratase / 3-hydroxybutyryl-CoA epimerase: HT051_10490.
(S)-3-Hydroxyisobutyrate <=> (S)-Methylmalonate semialdehyde. (S)-3-Hydroxyisobutyrate + NAD+ <=> (S)-Methylmalonate semialdehyde + NADH + H+ (R05066, EC 1.1.1.31). Catalysed by 3-hydroxyisobutyrate dehydrogenase: HT051_06685, HT051_07015.
(S)-Methylmalonate semialdehyde => Methylmalonate. (S)-Methylmalonate semialdehyde + NAD+ + H2O <=> Methylmalonate + NADH + H+ (R03869, EC 1.2.1.3). Catalysed by aldehyde dehydrogenase (NAD+): HT051_05450, HT051_12295.
3-Methylcrotonyl-CoA <=> 3-Hydroxyisovaleryl-CoA. 3-Hydroxyisovaleryl-CoA <=> 3-Methylcrotonyl-CoA + H2O (R04137, EC 4.2.1.17). Catalysed by 3-hydroxyacyl-CoA dehydrogenase / enoyl-CoA hydratase / 3-hydroxybutyryl-CoA epimerase: HT051_10490.
L-Valine <=> 3-Methyl-2-oxobutanoic acid. L-Valine + 2-Oxoglutarate <=> 3-Methyl-2-oxobutanoic acid + L-Glutamate (R01214, EC 2.6.1.42). Catalysed by branched-chain amino acid aminotransferase: HT051_06010.
2-Methyl-3-oxopropanoate => Propanoyl-CoA. 2-Methyl-3-oxopropanoate + CoA + NAD+ <=> Propanoyl-CoA + CO2 + NADH + H+ (R00922, EC 1.2.1.27). Catalysed by malonate-semialdehyde dehydrogenase (acetylating) / methylmalonate-semialdehyde dehydrogenase: HT051_00195.
L-Isoleucine <=> (S)-3-Methyl-2-oxopentanoic acid. L-Isoleucine + 2-Oxoglutarate <=> (S)-3-Methyl-2-oxopentanoic acid + L-Glutamate (R02199, EC 2.6.1.42). Catalysed by branched-chain amino acid aminotransferase: HT051_06010.
L-3-Aminoisobutanoate <=> (S)-Methylmalonate semialdehyde. L-Alanine + (S)-Methylmalonate semialdehyde <=> Pyruvate + L-3-Aminoisobutanoate (R04187, EC 2.6.1.18). Catalysed by beta-alanine--pyruvate transaminase: HT051_00200.

The pathway described above: Valine, leucine and isoleucine degradation - Methyloligella sp. GL2
KEGG pathway metg00280
Class: Metabolism > Amino acid metabolism

Modules complete in this genome
Propanoyl-CoA metabolism, propanoyl-CoA => succinyl-CoA (M00741)
